Tryptophan metabolism - Neofusicoccum parvum
KEGG pathway npa00380
Organism: Neofusicoccum parvum (Eukaryotes > Fungi > Ascomycetes > Dothideomycetes)
Derived from the reference map by orthology, which does not show that the pathway is active here.
Class: Metabolism > Amino acid metabolism

Tryptophan metabolism, tryptophan => kynurenine => 2-aminomuconate (module M00038, partly present)
Step 1: L-Tryptophan => L-Formylkynurenine. L-Tryptophan + Oxygen <=> L-Formylkynurenine (R00678, EC 1.13.11.52). Catalysed by indoleamine 2,3-dioxygenase: UCRNP2_4546, UCRNP2_9460, UCRNP2_2918.
Step 2: L-Formylkynurenine => L-Kynurenine. Reaction R01959. No gene is listed for this step.
Step 3: L-Kynurenine => 3-Hydroxy-L-kynurenine. L-Kynurenine + Oxygen + NADPH + H+ <=> 3-Hydroxy-L-kynurenine + NADP+ + H2O (R01960, EC 1.14.13.9). Catalysed by kynurenine 3-monooxygenase: UCRNP2_6573.
Step 4: 3-Hydroxy-L-kynurenine => 3-Hydroxyanthranilate. 3-Hydroxy-L-kynurenine + H2O <=> 3-Hydroxyanthranilate + L-Alanine (R02668, EC 3.7.1.3). Catalysed by kynureninase: UCRNP2_9453, UCRNP2_2917.
Step 5: 3-Hydroxyanthranilate => 2-Amino-3-carboxymuconate semialdehyde. 3-Hydroxyanthranilate + Oxygen <=> 2-Amino-3-carboxymuconate semialdehyde (R02665, EC 1.13.11.6). Catalysed by 3-hydroxyanthranilate 3,4-dioxygenase: UCRNP2_1324.
Step 6: 2-Amino-3-carboxymuconate semialdehyde => 2-Aminomuconate semialdehyde. 2-Amino-3-carboxymuconate semialdehyde <=> 2-Aminomuconate semialdehyde + CO2 (R04323, EC 4.1.1.45). Catalysed by aminocarboxymuconate-semialdehyde decarboxylase: UCRNP2_9992.
Step 7: 2-Aminomuconate semialdehyde => 2-Aminomuconate. Reaction R03889. No gene is listed for this step.

Further reactions
5-Hydroxy-L-tryptophan => Serotonin. 5-Hydroxy-L-tryptophan <=> Serotonin + CO2 (R02701, EC 4.1.1.28). Catalysed by aromatic-L-amino-acid/L-tryptophan decarboxylase: UCRNP2_3536.
L-Tryptophan => Tryptamine. L-Tryptophan <=> Tryptamine + CO2 (R00685, EC 4.1.1.105, 4.1.1.28). Catalysed by aromatic-L-amino-acid/L-tryptophan decarboxylase: UCRNP2_3536.
3-Hydroxyanthranilate => Cinnavalininate. 2 3-Hydroxyanthranilate + 4 Oxygen <=> Cinnavalininate + 2 Superoxide + 2 Hydrogen peroxide + 2 H+ (R02670, EC 1.11.1.21, 1.11.1.6). Catalysed by catalase: UCRNP2_3801, UCRNP2_5197, UCRNP2_490; catalase-peroxidase: UCRNP2_2770.
Indole-3-acetaldehyde => Indole-3-acetate. Indole-3-acetaldehyde + NAD+ + H2O <=> Indole-3-acetate + NADH + H+ (R02678, EC 1.2.1.3). Catalysed by aldehyde dehydrogenase (NAD+): UCRNP2_9058, UCRNP2_8024, UCRNP2_1208, UCRNP2_7353, UCRNP2_324, UCRNP2_4374.
(Indol-3-yl)acetamide => Indole-3-acetate. (Indol-3-yl)acetamide + H2O <=> Indole-3-acetate + Ammonia (R03096, EC 3.5.1.4). Catalysed by amidase: UCRNP2_7795, UCRNP2_3566, UCRNP2_8846, UCRNP2_1021, UCRNP2_1925, UCRNP2_2552, UCRNP2_2951, UCRNP2_2958, UCRNP2_5278, UCRNP2_6098, UCRNP2_8653, UCRNP2_8896, UCRNP2_1618, UCRNP2_64.
3-Indoleacetonitrile => Indole-3-acetate. 3-Indoleacetonitrile + 2 H2O <=> Indole-3-acetate + Ammonia (R03093, EC 3.5.5.1). Catalysed by nitrilase: UCRNP2_9073, UCRNP2_2949, UCRNP2_9783, UCRNP2_5691, UCRNP2_1515, UCRNP2_6530, UCRNP2_10447, UCRNP2_7522, UCRNP2_6251.
L-Formylkynurenine => Formylanthranilate. L-Formylkynurenine + H2O <=> Formylanthranilate + L-Alanine (R03936, EC 3.7.1.3). Catalysed by kynureninase: UCRNP2_9453, UCRNP2_2917.
L-Kynurenine => Anthranilate. L-Kynurenine + H2O <=> Anthranilate + L-Alanine (R00987, EC 3.7.1.3). Catalysed by kynureninase: UCRNP2_9453, UCRNP2_2917.
L-Kynurenine => 4-(2-Aminophenyl)-2,4-dioxobutanoate. L-Kynurenine + 2-Oxoglutarate <=> 4-(2-Aminophenyl)-2,4-dioxobutanoate + L-Glutamate (R01956, EC 2.6.1.7). Catalysed by kynurenine aminotransferase: UCRNP2_8162, UCRNP2_9323.
3-Hydroxy-L-kynurenine => 4-(2-Amino-3-hydroxyphenyl)-2,4-dioxobutanoate. 3-Hydroxy-L-kynurenine + 2-Oxoglutarate <=> 4-(2-Amino-3-hydroxyphenyl)-2,4-dioxobutanoate + L-Glutamate (R04171, EC 2.6.1.7). Catalysed by kynurenine aminotransferase: UCRNP2_8162, UCRNP2_9323.
3-Hydroxykynurenamine => 4,8-Dihydroxyquinoline. 3-Hydroxykynurenamine + Oxygen <=> 4,8-Dihydroxyquinoline + Ammonia + Hydrogen peroxide (R04907, EC 1.4.3.4). Catalysed by monoamine oxidase: UCRNP2_8185, UCRNP2_5160, UCRNP2_2536, UCRNP2_2603.
2-Oxoadipate => Glutaryl-CoA. 2-Oxoadipate + CoA + NAD+ <=> Glutaryl-CoA + CO2 + NADH + H+ (R01933, EC 1.2.1.-). Catalysed by dihydrolipoyl dehydrogenase: UCRNP2_4949; 2-oxoglutarate dehydrogenase E2 component (dihydrolipoamide succinyltransferase): UCRNP2_5117.
Glutaryl-CoA => Crotonoyl-CoA. Glutaryl-CoA + Electron-transferring flavoprotein <=> Crotonoyl-CoA + Reduced electron-transferring flavoprotein + CO2 (R02488, EC 1.3.8.6). Catalysed by glutaryl-CoA dehydrogenase: UCRNP2_3692.
Crotonoyl-CoA => (S)-3-Hydroxybutanoyl-CoA. (S)-3-Hydroxybutanoyl-CoA <=> Crotonoyl-CoA + H2O (R03026, EC 4.2.1.17). Catalysed by enoyl-CoA hydratase: UCRNP2_4123, UCRNP2_3213.
Acetoacetyl-CoA => Acetyl-CoA. 2 Acetyl-CoA <=> CoA + Acetoacetyl-CoA (R00238, EC 2.3.1.9). Catalysed by acetyl-CoA C-acetyltransferase: UCRNP2_19, UCRNP2_76, UCRNP2_9563.
5-Hydroxy-L-tryptophan => 5-Hydroxy-N-formylkynurenine. 5-Hydroxy-L-tryptophan + Oxygen <=> 5-Hydroxy-N-formylkynurenine (R02702, EC 1.13.11.52). Catalysed by indoleamine 2,3-dioxygenase: UCRNP2_4546, UCRNP2_9460, UCRNP2_2918.
5-Hydroxykynurenine => 5-Hydroxykynurenamine. 5-Hydroxykynurenamine + CO2 <=> 5-Hydroxykynurenine (R04909, EC 4.1.1.28). Catalysed by aromatic-L-amino-acid/L-tryptophan decarboxylase: UCRNP2_3536.
5-Hydroxykynurenamine => 4,6-Dihydroxyquinoline. 5-Hydroxykynurenamine + H2O + Oxygen <=> 4,6-Dihydroxyquinoline + Ammonia + Hydrogen peroxide + H2O (R04908, EC 1.4.3.4). Catalysed by monoamine oxidase: UCRNP2_8185, UCRNP2_5160, UCRNP2_2536, UCRNP2_2603.
Serotonin => 5-Hydroxyindoleacetaldehyde. Serotonin + H2O + Oxygen <=> 5-Hydroxyindoleacetaldehyde + Ammonia + Hydrogen peroxide (R02908, EC 1.4.3.4). Catalysed by monoamine oxidase: UCRNP2_8185, UCRNP2_5160, UCRNP2_2536, UCRNP2_2603.
5-Hydroxyindoleacetaldehyde => 5-Hydroxyindoleacetate. 5-Hydroxyindoleacetaldehyde + NAD+ + H2O <=> 5-Hydroxyindoleacetate + H+ + NADH (R04903, EC 1.2.1.3). Catalysed by aldehyde dehydrogenase (NAD+): UCRNP2_9058, UCRNP2_8024, UCRNP2_1208, UCRNP2_7353, UCRNP2_324, UCRNP2_4374.
Serotonin => Formyl-5-hydroxykynurenamine. Serotonin + Oxygen <=> Formyl-5-hydroxykynurenamine (R02909, EC 1.13.11.52). Catalysed by indoleamine 2,3-dioxygenase: UCRNP2_4546, UCRNP2_9460, UCRNP2_2918.
Melatonin => Formyl-N-acetyl-5-methoxykynurenamine. Melatonin + Oxygen <=> Formyl-N-acetyl-5-methoxykynurenamine (R03628, EC 1.13.11.52). Catalysed by indoleamine 2,3-dioxygenase: UCRNP2_4546, UCRNP2_9460, UCRNP2_2918.
Melatonin => 6-Hydroxymelatonin. Melatonin + [Reduced NADPH---hemoprotein reductase] + Oxygen <=> 6-Hydroxymelatonin + [Oxidized NADPH---hemoprotein reductase] + H2O (R03629, EC 1.14.14.1). Catalysed by cytochrome P450 / NADPH-cytochrome P450 reductase: UCRNP2_6168, UCRNP2_8843, UCRNP2_1216, UCRNP2_2514, UCRNP2_1839.
Tryptamine => Indole-3-acetaldehyde. Tryptamine + H2O + Oxygen <=> Indole-3-acetaldehyde + Ammonia + Hydrogen peroxide (R02173, EC 1.4.3.4). Catalysed by monoamine oxidase: UCRNP2_8185, UCRNP2_5160, UCRNP2_2536, UCRNP2_2603.

Other genes on the map
UCRNP2_4527: putative amino transferase protein [K00838; EC 2.6.1.57, 2.6.1.39, 2.6.1.27, 2.6.1.5]
UCRNP2_8015: putative amino transferase protein [K00838; EC 2.6.1.57, 2.6.1.39, 2.6.1.27, 2.6.1.5]
